Isoprenoid biosynthesis in Thermogladius calderae 1633

Genome GCF_000264495.1 (Crenarchaeota); 6 of 18 orthologous groups present.

- GldA, Glycerol dehydrogenase (COG0371; EC 1.1.1.6): TCELL_RS01125 (WP_014736891.1, 352 aa)
- PksG, 3-hydroxy-3-methylglutaryl CoA synthase (COG3425; EC 2.3.3.10): TCELL_RS05950 (WP_014737833.1, 352 aa)
- HMG1, Hydroxymethylglutaryl-CoA reductase (COG1257; EC 1.1.1.34): TCELL_RS06925 (WP_083830046.1, 433 aa)
- ERG12, Mevalonate kinase (COG1577; EC 2.7.1.36): TCELL_RS06965 (WP_048163421.1, 318 aa)
- LldD, Isopentenyl-diphosphate delta-isomerase (COG1304; EC 5.3.3.2): TCELL_RS02810 (WP_083830052.1, 363 aa)
- IspA, Geranylgeranyl pyrophosphate synthase (COG0142; EC 2.5.1.10): TCELL_RS03875 (WP_014737415.1, 359 aa)
Not found in this genome: GlpA (COG0578), GpsA (COG0240), DAK1 (COG2376), ERG8 (COG3890), MVD1 (COG3407), Idi (COG1443), Dxr (COG0743), IspD (COG1211), IspE (COG1947), IspF (COG0245), IspG (COG0821), IspH (COG0761)
